glycolysis IV (plant cytosol)

Organism: Zea mays Il14H
Source: MaizeGDB_E2P2_Il14H E2P2 pathway table (computationally predicted pathway/genome database)

Identifier: PWY-1042
Synonyms: glycolysis 4
Pathway class: Glycolysis
Linked pathways: β-D-fructofuranose 6-phosphate -> sucrose degradation III (sucrose invertase)
Evidence in the reference record: computational

Summary (from the reference record of this pathway):
General Background Glycolysis, which was first studied as a pathway for the utilization of glucose, is one of the components of central metabolism, the other two being the pentose phosphate pathway and the TCA cycle II (plants and fungi). As such, its functioning is essential under all conditions of growth because it produces six (β-D-glucose 6-phosphate, β-D-fructofuranose 6-phosphate, glycerone phosphate, 3-phospho-D-glycerate, phosphoenolpyruvate, and pyruvate) of the 13 precursor metabolites that are the starting materials for the biosynthesis of building blocks for macromolecules and other needed small molecules. Glycolysis can be found, if at least in part, in all organisms. Glycolysis has evolved as a catabolic anaerobic pathway that fulfills two essential functions: i) it oxidizes hexoses to generate ATP, reductants and pyruvate, and ii) it is an amphibolic pathway (pathway that involves both catabolism and anabolism) because it can reversibly produce hexoses from various low-molecular weight molecules. Because various degradation pathways feed into glycolysis at many different points, glycolysis or portions of it run in the forward or reverse direction, depending on the carbon source being utilized, in order to satisfy the cell's need for precursor metabolites. This switching of direction is possible because all but two of the enzymatic reactions comprising glycolysis are reversible, and the conversions catalyzed by the two exceptions are rendered functionally reversible by other enzymes (fructose-1,6-bisphosphatase I and phosphoenolpyruvate synthetase) that catalyze different irreversible reactions flowing in the opposite direction. About This Pathway In plants, glycolysis is the predominant pathway fueling respiration (see TCA cycle I (prokaryotic)) because, unlike animal mitochondria, plant mitochondria rarely respire fatty acids. In plants, this pathway occurs in two different subcellular locations: the cytosol and plastids, which are the sites of sucrose degradation III (sucrose invertase) and starch degradation I, respectively. Whereas the plastidic glycolysis pathway (see glycolysis I (from glucose 6-phosphate)) is identical to the conventional microbial glycolysis, the cytosolic pathway (i.e. this pathway) is slightly modified. These pathways can interact with one another though the action of highly selective transporters present in the inner plastid envelope. In chloroplasts in the dark, as well as in plastids of non-photosynthetic tissues, the primary function of glycolysis I (from glucose 6-phosphate) is the degradation of starch to generate carbon skeletons, reductants and ATP for anabolic pathways such as that of fatty acid biosynthesis initiation I via pyruvate decarboxylation to acetyl CoA. In the cytosol, the same products are generated from the degradation of sucrose. In the cytosol, there are two alternative reactions to the plastidic pathway: EC 2.7.1.90 and EC 1.2.1.9. The former represents an alternative to EC 2.7.1.11; this reaction utilizes diphosphate rather than ATP to convert β-D-fructofuranose 6-phosphate to β-D-fructofuranose 1,6-bisphosphate. The plant cytosol lacks soluble inorganic alkaline pyrophosphatases (PPiases) and, consequently, contains higher concentrations of diphosphate (up to 0.3 mM ). It has been proposed that the utilization of pyrophosphate rather than that of ATP in glycolysis is favored under nutritional Pi deprivation or oxygen deficiency [PMID 15012287]. The latter reaction, EC 1.2.1.9, provides a bypass between D-glyceraldehyde 3-phosphate and 3-phospho-D-glycerate, which allows for their conversion without phosphorylation by a non-phosphorylating glyceraldehyde 3-P dehydrogenase [PMID 15012287, 16927206]. This reaction produces NADPH but not ATP.

Steps:
1. ATP + β-D-fructofuranose 6-phosphate => H+ + ADP + β-D-fructofuranose 1,6-bisphosphate (EC 2.7.1.11; 6PFRUCTPHOS-RXN)
   enzyme: 6-phosphofructokinase, encoded by Zm00028ab005140, Zm00028ab041880, Zm00028ab049110, Zm00028ab101490, Zm00028ab123720, Zm00028ab129610, Zm00028ab157440, Zm00028ab277670, Zm00028ab291970, Zm00028ab301400, Zm00028ab324530, Zm00028ab342820, Zm00028ab346200, Zm00028ab359390, Zm00028ab386860, Zm00028ab436830
2. β-D-fructofuranose 6-phosphate + diphosphate => H+ + phosphate + β-D-fructofuranose 1,6-bisphosphate (EC 2.7.1.90; 2.7.1.90-RXN)
   enzyme: diphosphate--fructose-6-phosphate 1-phosphotransferase, encoded by Zm00028ab043790, Zm00028ab149730, Zm00028ab155850, Zm00028ab157420, Zm00028ab178980, Zm00028ab194460, Zm00028ab194500, Zm00028ab259960, Zm00028ab287580, Zm00028ab317210, Zm00028ab330030, Zm00028ab342330, Zm00028ab381640, Zm00028ab391750, Zm00028ab434740
3. β-D-fructofuranose 1,6-bisphosphate <=> glycerone phosphate + D-glyceraldehyde 3-phosphate (EC 4.1.2.13; F16ALDOLASE-RXN)
   enzyme: fructose-bisphosphate aldolase, encoded by Zm00028ab063380, Zm00028ab128930, Zm00028ab147560, Zm00028ab206670, Zm00028ab328660, Zm00028ab343500, Zm00028ab374970, Zm00028ab396630, Zm00028ab418890
   follows step 1
4. glycerone phosphate <=> D-glyceraldehyde 3-phosphate (EC 5.3.1.1; TRIOSEPISOMERIZATION-RXN)
   enzyme: triose-phosphate isomerase, encoded by Zm00028ab051460, Zm00028ab105830, Zm00028ab127030, Zm00028ab259920, Zm00028ab268420, Zm00028ab327520, Zm00028ab328190, Zm00028ab344720, Zm00028ab355050, Zm00028ab377500
5. D-glyceraldehyde 3-phosphate + phosphate + NAD+ <=> H+ + 3-phospho-D-glyceroyl phosphate + NADH (EC 1.2.1.12; GAPOXNPHOSPHN-RXN)
   enzyme: glyceraldehyde-3-phosphate dehydrogenase (phosphorylating), encoded by Zm00028ab016200, Zm00028ab082030, Zm00028ab086830, Zm00028ab099000, Zm00028ab129430, Zm00028ab178720, Zm00028ab189630, Zm00028ab213300, Zm00028ab239530, Zm00028ab253670, Zm00028ab269090, Zm00028ab436250
   follows step 3
6. 3-phospho-D-glyceroyl phosphate + ADP <=> 3-phospho-D-glycerate + ATP (EC 2.7.2.3; PHOSGLYPHOS-RXN)
   enzyme: phosphoglycerate kinase, encoded by Zm00028ab048080, Zm00028ab154020, Zm00028ab239400, Zm00028ab299570, Zm00028ab361990
7. D-glyceraldehyde 3-phosphate + NADP+ + H2O => 2 H+ + 3-phospho-D-glycerate + NADPH (EC 1.2.1.9; 1.2.1.9-RXN)
   enzyme: glyceraldehyde-3-phosphate dehydrogenase (NADP(+)), encoded by Zm00028ab184950
   follows step 4
8. 3-phospho-D-glycerate <=> 2-phospho-D-glycerate (EC 5.4.2.12; 3PGAREARR-RXN)
   enzyme: phosphoglycerate mutase (2,3-diphosphoglycerate-independent), encoded by Zm00028ab006700, Zm00028ab006710, Zm00028ab016180, Zm00028ab030970, Zm00028ab036760, Zm00028ab068410, Zm00028ab068420, Zm00028ab126250, Zm00028ab140800, Zm00028ab153030, Zm00028ab378610, Zm00028ab421320
   follows step 6
9. 2-phospho-D-glycerate <=> phosphoenolpyruvate + H2O (EC 4.2.1.11; 2PGADEHYDRAT-RXN)
   enzyme: phosphopyruvate hydratase, encoded by Zm00028ab004940, Zm00028ab012030, Zm00028ab012050, Zm00028ab027290, Zm00028ab100810, Zm00028ab215710, Zm00028ab276940, Zm00028ab319560, Zm00028ab356780, Zm00028ab387870, Zm00028ab408330
10. H+ + phosphoenolpyruvate + ADP => pyruvate + ATP (EC 2.7.1.40; PEPDEPHOS-RXN)
   enzyme: pyruvate kinase, encoded by Zm00028ab024160, Zm00028ab052920, Zm00028ab061410, Zm00028ab066990, Zm00028ab131730, Zm00028ab161660, Zm00028ab173420, Zm00028ab202350, Zm00028ab309100, Zm00028ab400660, Zm00028ab417170, Zm00028ab446140

Genes (103): Zm00028ab005140, Zm00028ab041880, Zm00028ab049110, Zm00028ab101490, Zm00028ab123720, Zm00028ab129610, Zm00028ab157440, Zm00028ab277670, Zm00028ab291970, Zm00028ab301400, Zm00028ab324530, Zm00028ab342820, Zm00028ab346200, Zm00028ab359390, Zm00028ab386860, Zm00028ab436830, Zm00028ab043790, Zm00028ab149730, Zm00028ab155850, Zm00028ab157420, Zm00028ab178980, Zm00028ab194460, Zm00028ab194500, Zm00028ab259960, Zm00028ab287580, Zm00028ab317210, Zm00028ab330030, Zm00028ab342330, Zm00028ab381640, Zm00028ab391750, Zm00028ab434740, Zm00028ab063380, Zm00028ab128930, Zm00028ab147560, Zm00028ab206670, Zm00028ab328660, Zm00028ab343500, Zm00028ab374970, Zm00028ab396630, Zm00028ab418890, Zm00028ab051460, Zm00028ab105830, Zm00028ab127030, Zm00028ab259920, Zm00028ab268420, Zm00028ab327520, Zm00028ab328190, Zm00028ab344720, Zm00028ab355050, Zm00028ab377500, Zm00028ab016200, Zm00028ab082030, Zm00028ab086830, Zm00028ab099000, Zm00028ab129430, Zm00028ab178720, Zm00028ab189630, Zm00028ab213300, Zm00028ab239530, Zm00028ab253670, Zm00028ab269090, Zm00028ab436250, Zm00028ab048080, Zm00028ab154020, Zm00028ab239400, Zm00028ab299570, Zm00028ab361990, Zm00028ab184950, Zm00028ab006700, Zm00028ab006710, Zm00028ab016180, Zm00028ab030970, Zm00028ab036760, Zm00028ab068410, Zm00028ab068420, Zm00028ab126250, Zm00028ab140800, Zm00028ab153030, Zm00028ab378610, Zm00028ab421320, Zm00028ab004940, Zm00028ab012030, Zm00028ab012050, Zm00028ab027290, Zm00028ab100810, Zm00028ab215710, Zm00028ab276940, Zm00028ab319560, Zm00028ab356780, Zm00028ab387870, Zm00028ab408330, Zm00028ab024160, Zm00028ab052920, Zm00028ab061410, Zm00028ab066990, Zm00028ab131730, Zm00028ab161660, Zm00028ab173420, Zm00028ab202350, Zm00028ab309100, Zm00028ab400660, Zm00028ab417170, Zm00028ab446140
